AMP biosynthesis via salvage pathway in Aestuariispira insulae

Class: Purine metabolism. Proteins placed by automatic annotation (unreviewed entries).

Sub-pathway: AMP from ADP
Step 1 of 1: adenylate kinase (EC 2.7.4.3). Genes: adk (DFP90_101505, A0A3D9HWF2)
  AMP + ATP = 2 ADP [RHEA:12973]

Sub-pathway: AMP from adenine
Step 1 of 1: adenine phosphoribosyltransferase (EC 2.4.2.7). Genes: apt (DFP90_106147, A0A3D9HI27)
  AMP + diphosphate = 5-phospho-alpha-D-ribose 1-diphosphate + adenine [RHEA:16609]
